Reactions with no subsystem in Pseudomonas saudiphocaensis 20 BN
Subsystem of EMBL GEMs Pseudomonas saudiphocaensis 20 BN, a genome-scale metabolic model of Pseudomonas saudiphocaensis 20 BN. It holds 20 reactions and 15 genes.

1. Alcohol dehydrogenase (propanol), EC 1.1.1.202
   NAD+ + 1-Propanol ⇌ H+ + NADH + Propanal  (cytosol)
   Genes: WP_037023056.1 or WP_037025309.1

2. CYSS2, EC 2.5.1.47
   O-Acetyl-L-serine + Thiosulfate → Acetate + S-Sulfo-L-cysteine  (cytosol)
   Genes: WP_037022814.1

3. Cystathionine b synthase
   L-Homocysteine + L-Serine → H2O + L Cystathionine  (cytosol)

4. Cystathionine g lyase
   H2O + L Cystathionine → 2-Oxobutanoate + L-Cysteine + Ammonium  (cytosol)
   Genes: WP_037024949.1

5. Cysteine lyase (nadph)
   L-Cysteine + H+ + NADPH → L-Alanine + Hydrogen sulfide + NADP+  (cytosol)
   Genes: WP_037021583.1

6. Biomass reaction
   0.000215957 10-Formyltetrahydrofolate + 0.497466 L-Alanine + 0.000215957 S-Adenosyl-L-methionine + 0.286451 L-Arginine + 0.233442 L-Asparagine + 0.233442 L-Aspartate + 52.4155 ATP + 0.00504062 Calcium + 0.00504062 Chloride + 0.000557809 CoA + 9.68419e-05 Co2+ + 0.129292 CTP + 0.000686609 Cu2+ + 0.0886878 L-Cysteine + 0.0253397 DATP + 0.0261638 DCTP + 0.0261638 DGTP + 0.0253397 DTTP + 0.000215957 FAD + 0.00650293 Fe2+ + 0.00756142 Fe3+ + 0.254849 L-Glutamine + 0.254849 L-Glutamate + 0.59329 Glycine + 0.208303 GTP + 47.0666 H2O + 0.0917461 L-Histidine + 0.281354 L-Isoleucine + 0.189029 Potassium + 0.436303 L-Leucine + 0.332324 L-Lysine + 0.148832 L-Methionine + 0.00840103 Magnesium + 0.000215957 5,10-Methylenetetrahydrofolate + 0.000669178 Mn2+ + 9.68419e-05 Menaquinol 8 + 0.00177318 NAD+ + 0.000432883 NADP+ + 0.179414 L-Phenylalanine + 0.214074 L-Proline + 0.000215957 Pyridoxal 5'-phosphate + 0.000215957 Riboflavin + 0.208977 L-Serine + 0.004201 Sulfate + 0.000215957 5,6,7,8-Tetrahydrofolate + 0.000215957 Thiamine diphosphate + 0.245675 L-Threonine + 0.0550478 L-Tryptophan + 0.133541 L-Tyrosine + 0.0968419 Undecaprenyl-diphospho-N-acetylmuramoyl-(N-acetylglucosamine)-L-ala-D-glu-meso-2,6-diaminopimeloyl-D-ala-D-ala + 0.139553 UTP + 0.409798 L-Valine + 0.000330231 Zinc → 52.2462 ADP + 52.2462 H+ + 52.242 Phosphate + 0.749462 Diphosphate  (cytosol)

7. 3 hydroxyacyl CoA dehydratase  3 hydroxydodecanoyl CoA
   (S)-3-Hydroxydodecanoyl-CoA ⇌ H2O + Trans Dodec 2 enoyl CoA  (cytosol)
   Genes: WP_037026225.1

8. Glutaredoxin reductase, EC 1.8.4.2
   Glutaredoxin (oxidized) + 2 Reduced glutathione → Glutaredoxin (reduced) + Oxidized glutathione  (cytosol)
   Genes: WP_037022499.1 or WP_037024218.1

9. 3-ketoacyl-CoA thiolase, EC 2.3.1.9
   3-Oxohexanoyl-CoA + CoA → Acetyl-CoA + Butanoyl-CoA  (cytosol)
   Genes: WP_037021836.1 or WP_037023067.1 or WP_037026353.1

10. Hydroxymethylglutaryl CoA synthase (ir), EC 2.3.3.10
   Acetoacetyl-CoA + Acetyl-CoA + H2O → CoA + H+ + Hydroxymethylglutaryl CoA  (cytosol)

11. 3-ketoacyl-CoA thiolase, EC 2.3.1.9
   3-Oxooctanoyl-CoA + CoA → Acetyl-CoA + Hexanoyl-CoA (n-C6:0CoA)  (cytosol)
   Genes: WP_037021836.1 or WP_037026353.1

12. 3-ketoacyl-CoA thiolase, EC 2.3.1.9
   3-Oxodecanoyl-CoA + CoA → Acetyl-CoA + Octanoyl-CoA (n-C8:0CoA)  (cytosol)
   Genes: WP_037021836.1 or WP_037026353.1

13. 3-ketoacyl-CoA thiolase, EC 2.3.1.9
   3-Oxododecanoyl-CoA + CoA → Acetyl-CoA + Decanoyl-CoA (n-C10:0CoA)  (cytosol)
   Genes: WP_037021836.1 or WP_037026353.1

14. 3-ketoacyl-CoA thiolase, EC 2.3.1.9
   3-Oxotetradecanoyl-CoA + CoA → Acetyl-CoA + Dodecanoyl-CoA (n-C12:0CoA)  (cytosol)
   Genes: WP_037021836.1 or WP_037026353.1

15. 3-ketoacyl-CoA thiolase, EC 2.3.1.9
   3-Oxohexadecanoyl-CoA + CoA → Acetyl-CoA + Tetradecanoyl-CoA (n-C14:0CoA)  (cytosol)
   Genes: WP_037021836.1 or WP_037026353.1

16. OP4ENH3, EC 4.2.1.80
   H2O + 2-Oxopent-4-enoate → 4-Hydroxy-2-oxopentanoate  (cytosol)
   Genes: WP_037026298.1

17. HOPNTAL3, EC 4.1.3.39
   4-Hydroxy-2-oxopentanoate → Acetaldehyde + Pyruvate  (cytosol)
   Genes: WP_037026294.1

18. Alcohol dehydrogenase (ethanol, NADP), EC 1.1.1.71
   Acetaldehyde + H+ + NADPH → Ethanol + NADP+  (cytosol)
   Genes: WP_037023890.1

19. Phosphoglycerate mutase, EC 5.4.2.12
   3-Phospho-D-glycerate ⇌ D-Glycerate 2-phosphate  (cytosol)

20. Xylose isomerase, EC 5.3.1.5
   D-Fructose → D-Glucose  (cytosol)
   Genes: WP_037022414.1